Selenocysteinyl-tRNA(Sec) biosynthesis in Maledivibacter halophilus

Class: Aminoacyl-tRNA biosynthesis. Proteins placed by automatic annotation (unreviewed entries).

Sub-pathway: L-seryl-tRNA(Sec) from L-serine and tRNA(Sec)
Step 1 of 1: serine--tRNA ligase (EC 6.1.1.11). Genes: serS (SAMN02194393_05435, A0A1T5MV87)
  tRNA(Sec) + L-serine + ATP = L-seryl-tRNA(Sec) + AMP + diphosphate + H(+) [RHEA:42580]
  tRNA(Ser) + L-serine + ATP = L-seryl-tRNA(Ser) + AMP + diphosphate + H(+) [RHEA:12292]

Sub-pathway: selenocysteinyl-tRNA(Sec) from L-seryl-tRNA(Sec) (bacterial route)
Step 1 of 1: L-seryl-tRNA(Sec) selenium transferase (EC 2.9.1.1). Genes: selA (SAMN02194393_01961, A0A1T5KM39)
  L-seryl-tRNA(Sec) + selenophosphate + H(+) = L-selenocysteinyl-tRNA(Sec) + phosphate [RHEA:22728]
